Protein lipoylation via endogenous pathway in Actinomadura madurae

Class: Protein modification. Proteins placed by automatic annotation (unreviewed entries).

Sub-pathway: protein N(6)-(lipoyl)lysine from octanoyl-[acyl-carrier-protein]
Step 1 of 2: lipoyl(octanoyl) transferase (EC 2.3.1.181). Genes: lipB (SAMN04489713_101559, A0A1I4WY14)
  octanoyl-[ACP] + L-lysyl-[protein] = N(6)-octanoyl-L-lysyl-[protein] + holo-[ACP] + H(+) [RHEA:17665]
Step 2 of 2: lipoyl synthase (EC 2.8.1.8). Genes: lipA (SAMN04489713_101557, A0A1I4WYJ8)
  [[Fe-S] cluster scaffold protein carrying a second [4Fe-4S](2+) cluster] + N(6)-octanoyl-L-lysyl-[protein] + 2 oxidized [2Fe-2S]-[ferredoxin] + 2 S-adenosyl-L-methionine + 4 H(+) = [[Fe-S] cluster scaffold protein] + N(6)-[(R)-dihydrolipoyl]-L-lysyl-[protein] + 4 Fe(3+) + 2 hydrogen sulfide + 2 5'-deoxyadenosine + 2 L-methionine + 2 reduced [2Fe-2S]-[ferredoxin] [RHEA:16585]
